Pathway: Sphingolipid metabolism - Prochlorococcus marinus MIT 9303
KEGG pathway pmf00600
Organism: Prochlorococcus marinus MIT 9303 (Prokaryotes > Bacteria > Cyanobacteriota > Prochlorococcus)
Derived from the reference map by orthology, which does not show that the pathway is active here.
Class: Metabolism > Lipid metabolism

Reactions
  Glucosylceramide => N-Acylsphingosine. Glucosylceramide + H2O <=> D-Glucose + N-Acylsphingosine (R01498, EC 3.2.1.45). Catalysed by non-lysosomal glucosylceramidase: P9303_19251.
  D-Glucosylsphingosine => Sphingosine. D-Glucosylsphingosine + H2O <=> D-Glucose + Sphingosine (R13178, EC 3.2.1.45). Catalysed by non-lysosomal glucosylceramidase: P9303_19251.
